# Ubiquitin mediated proteolysis - Aspergillus fumigatus
KEGG pathway afm04120
Organism: Aspergillus fumigatus (Eukaryotes > Fungi > Ascomycetes > Eurotiomycetes)
Derived from the reference map by orthology, which does not show that the pathway is active here.
Class: Genetic Information Processing > Folding, sorting and degradation

Protein ubiquitination plays an important role in eukaryotic cellular processes. It mainly functions as a signal for 26S proteasome dependent protein degradation. The addition of ubiquitin to proteins being degraded is performed by a reaction cascade consisting of three enzymes, named E1 (ubiquitin activating enzyme), E2 (ubiquitin conjugating enzyme), and E3 (ubiquitin ligase). Each E3 has specificity to its substrate, or proteins to be targeted by ubiquitination. Many E3s are discovered in eukaryotes and they are classified into four types: HECT type, U-box type, single RING-finger type, and multi-subunit RING-finger type. Multi-subunit RING-finger E3s are exemplified by cullin-Rbx E3s and APC/C. They consist of a RING-finger-containing subunit (RBX1 or RBX2) that functions to bind E2s, a scaffold-like cullin molecule, adaptor proteins, and a target recognizing subunit that binds substrates.

Genes
* AFUA_4G10350: polyubiquitin UbiD/Ubi4 [K08770]
* AFUA_1G04040: ubiquitin UbiA [K02927]
* AFUA_3G11260: ubiquitin (UbiC) [K02977]
* AFUA_2G15760: poly(A)+ RNA transport protein (UbaA) [K03178; EC 6.2.1.45]
* AFUA_5G06100: SUMO activating enzyme (AosA) [K10684; EC 6.2.1.45]
* AFUA_6G10510: ubiquitin-like activating enzyme (UbaB) [K10685; EC 6.2.1.45]
* AFUA_2G13730: NEDD8 activating enzyme (UbaC) [K10686; EC 6.2.1.64]
* AFUA_6G14210: ubiquitin conjugating enzyme (UbcB) [K10573; EC 2.3.2.23]
* AFUA_6G13170: ubiquitin conjugating enzyme (UbcK) [K06688; EC 2.3.2.23]
* AFUA_3G06030: ubiquitin conjugating enzyme (UbcD) [K06689; EC 2.3.2.23]
* AFUA_6G14130: ubiquitin conjugating enzyme [K10575; EC 2.3.2.23]
* AFUA_5G04060: ubiquitin conjugating enzyme (UbcH) [K04555; EC 2.3.2.23]
* AFUA_6G09160: ubiquitin conjugating enzyme Ubc8 [K10576; EC 2.3.2.23]
* AFUA_4G06830: SUMO conjugating enzyme (UbcI) [K10577]
* AFUA_2G16470: ubiquitin conjugating enzyme (UbcF) [K10578; EC 2.3.2.23]
* AFUA_4G04612: ubiquitin-conjugating enzyme Ubc6 [K04554; EC 2.3.2.23]
* AFUA_5G07040: ubiquitin conjugating enzyme (UbcA) [K04649; EC 2.3.2.23]
* AFUA_3G14430: NEDD8 conjugating enzyme (UbcL) [K10579; EC 2.3.2.34]
* AFUA_6G02420: ubiquitin conjugating enzyme (UbcM) [K10580; EC 2.3.2.23]
* AFUA_3G13060: ubiquitin conjugating enzyme [K10581; EC 2.3.2.24]
* AFUA_5G09200: ubiquitin conjugating enzyme (UbcC) [K02207; EC 2.3.2.23]
* AFUA_1G11410: ubiquitin conjugating enzyme E2 [K10583; EC 2.3.2.23]
* AFUA_2G13690: ubiquitin conjugating enzyme [K10688; EC 2.3.2.23, 2.3.2.25]
* AFUA_2G15040: ubiquitin conjugating enzyme [K10585; EC 2.3.2.23]
* AFUA_1G04210: IQ and HECT domain protein [K10589; EC 2.3.2.26]
* AFUA_6G08880: ubiquitin-protein ligase Ufd4 [K10590; EC 2.3.2.26]
* AFUA_1G09500: ubiquitin-protein ligase (Rsp5) [K10591; EC 2.3.2.26]
* AFUA_4G10780: ubiquitin-protein ligase (Tom1) [K10592; EC 2.3.2.26]
* AFUA_4G07340: ubiquitin fusion degradation protein UfdB [K10597; EC 2.3.2.27]
* AFUA_2G11040: U-box domain protein [K09561; EC 2.3.2.27]
* AFUA_5G13350: peptidyl-prolyl cis-trans isomerase [K10598; EC 5.2.1.8]
* AFUA_5G13510: cell cycle control protein (Cwf8) [K10599; EC 2.3.2.27]
* AFUA_6G05240: SUMO ligase SizA [K04706; EC 2.3.2.-]
* AFUA_8G04840: RING finger protein [K10601; EC 2.3.2.27]
* AFUA_5G05790: ubiquitin ligase subunit HrtA [K03868; EC 2.3.2.32]
* AFUA_1G12960: SCF ubiquitin ligase complex subunit CulA [K03347]
* AFUA_5G06060: sulfur metabolism regulator SkpA [K03094]
* AFUA_3G11870: F-box and WD40 domain protein [K03362]
* AFUA_4G11440: F-box and WD domain protein [K03362]
* AFUA_2G12060: F-box and WD repeat-containing protein [K03361]
* AFUA_6G13030: cell division control protein Cdc4 [K03361]
* AFUA_2G14110: sulfur metabolite repression control protein SconB, putative [K10259]
* AFUA_1G05970: ubiquitin ligase complex F-box protein GRR1 [K03360]
* AFUA_6G10530: transcriptional elongation regulator Elc1/Elongin C, putative [K03872]
* AFUA_6G08220: SCF ubiquitin ligase subunit CulC [K03869]
* AFUA_5G12680: ubiquitin ligase subunit CulD [K10609]
* AFUA_6G10980: UV-damaged DNA binding protein [K10610]
* AFUA_4G09620: WD repeat protein [K10570]
* AFUA_7G01380: anaphase promoting complex subunit Apc11 [K03358]
* AFUA_2G05210: anaphase-promoting complex subunit ApcB [K03349]
* AFUA_1G14730: cell division cycle protein Cdc20 [K03363]
* AFUA_3G08280: cell cycle regulatory protein (Srw1) [K03364]
* AFUA_3G05950: 20S cyclosome subunit (APC1/BimE) [K03348]
* AFUA_2G08620: 20S cyclosome subunit (BimA/Nuc2/Cdc27) [K03350]
* AFUA_1G15710: anaphase-promoting complex component Cut20/Apc4, putative [K03351]
* AFUA_3G06200: anaphase-promoting complex subunit Apc5 [K03352]
* AFUA_5G02590: 20S cyclosome subunit (Cut9/Cdc16) [K03353]
* AFUA_5G02440: 20S cyclosome subunit (APC8) [K03355]
* AFUA_1G15770: anaphase promoting complex subunit 10 (APC10) [K03357]
